Neisseria meningitidis M22797
=============================

Carbohydrate-active enzymes of this genome, by CAZy family (locus or protein name [GenBank protein]).
Taxonomy ID: 487
Lineage: cellular organisms; Bacteria; Pseudomonadati; Pseudomonadota; Betaproteobacteria; Neisseriales; Neisseriaceae; Neisseria
Glycoside Hydrolases (GH) in 10 proteins; GlycosylTransferases (GT) in 22 proteins; Carbohydrate Esterases (CE) in 1 proteins; Carbohydrate-Binding Modules (CBM) in 3 proteins

GH3 (1): A6L44_10255 [AOA43961.1]
GH23 (2): A6L44_05530 [AOA43148.1]; A6L44_02795 [AOA42692.1]
GH23+CBM50+CBM50 (1): A6L44_06400 [AOA43298.1]
GH65 (1): A6L44_03490 [AOA42810.1]
GH102 (1): A6L44_01465 [AOA42473.1]
GH103 (1): A6L44_06480 [AOA43314.1]
GH108 (1): A6L44_07550 [AOA43495.1]
GHnc (2): A6L44_00105 [AOA42239.1]; A6L44_11315 [AOA44144.1]
GT2 (3): A6L44_06745 [AOA43358.1]; A6L44_04260 [AOA42947.1]; A6L44_02905 [AOA42712.1]
GT4 (4): A6L44_10620 [AOA44025.1]; A6L44_02300 [AOA42606.1]; A6L44_04255 [AOA42946.1]; A6L44_08630 (fragment) [AOA44274.1]
GT4+GT97 (1): A6L44_01195 [AOA42429.1]
GT9 (2): A6L44_05190 [AOA43094.1]; A6L44_01630 [AOA42501.1]
GT19 (1): A6L44_00510 [AOA42306.1]
GT25 (2): A6L44_02910 [AOA42713.1]; A6L44_02920 [AOA42715.1]
GT28 (1): A6L44_03675 [AOA42842.1]
GT30 (1): A6L44_01530 [AOA42484.1]
GT51 (2): A6L44_10555 [AOA44013.1]; A6L44_03325 [AOA42782.1]
GT52 (1): A6L44_08095 [AOA43586.1]
GT104 (1): A6L44_08010 [AOA43572.1]
GT107+GT107 (1): A6L44_01150 (fragment) [AOA44161.1]
GT119 (1): A6L44_03670 [AOA44195.1]
CE11 (1): A6L44_01515 [AOA42482.1]
CBM50 (1): A6L44_00990 [AOA42391.1]
CBM50+CBM50 (1): A6L44_05410 [AOA43130.1]